Organism: Ruegeria faecimaris. Proteins placed by automatic annotation (unreviewed entries).

Sub-pathway: L-kynurenine from L-tryptophan
Step 1 of 2: tryptophan 2,3-dioxygenase (EC 1.13.11.11). Genes: kynA (SAMN06265380_10916, A0A521E4P0)
  L-tryptophan + O2 = N-formyl-L-kynurenine [RHEA:24536]

Pathway: L-tryptophan degradation via kynurenine pathway (amino-acid degradation) in Ruegeria faecimaris.
